Selenocompound metabolism - Streptomyces armeniacus
KEGG pathway sarm00450
Organism: Streptomyces armeniacus (Prokaryotes > Bacteria > Actinomycetota > Streptomyces)
Projected from a reference pathway through KEGG orthologs, so not all of it need apply to this organism.
Class: Metabolism > Metabolism of other amino acids

## Reactions
* L-Selenocysteine => L-Alanine + Hydrogen selenide. L-Selenocysteine + Reduced acceptor <=> Hydrogen selenide + L-Alanine + Acceptor (R03599, EC 4.4.1.16). Catalysed by cysteine desulfurase / selenocysteine lyase: DVA86_10490.
* Hydrogen selenide => Selenophosphoric acid. ATP + Hydrogen selenide + H2O <=> AMP + Selenophosphoric acid + Orthophosphate (R03595, EC 2.7.9.3). Catalysed by selenide, water dikinase: selD (DVA86_27130).
* L-Seryl-tRNA(Sec) + Selenophosphoric acid => L-Selenocysteinyl-tRNA(Sec). L-Seryl-tRNA(Sec) + Selenophosphoric acid <=> L-Selenocysteinyl-tRNA(Sec) + Orthophosphate (R08219, EC 2.9.1.1). Catalysed by L-seryl-tRNA(Ser) seleniumtransferase: DVA86_27135.
* Selenate => Adenylyl selenate. ATP + Selenate <=> Diphosphate + Adenylyl selenate (R04929, EC 2.7.7.4). Catalysed by sulfate adenylyltransferase subunit 1: DVA86_35075; sulfate adenylyltransferase subunit 2: DVA86_15250.
* Se-Methyl-L-selenocysteine => Methaneselenol. Se-Methyl-L-selenocysteine + H2O <=> Pyruvate + Ammonia + Methaneselenol (R09366, EC 4.4.1.1). Catalysed by cystathionine gamma-lyase: DVA86_29810.
* L-Selenocysteine => L-Selenocystathionine. O-Phosphorylhomoserine + L-Selenocysteine <=> L-Selenocystathionine + Orthophosphate (R04944, EC 2.5.1.48). Catalysed by cystathionine gamma-synthase: DVA86_15275.
* L-Selenocystathionine => Selenohomocysteine. L-Selenocystathionine + H2O <=> Selenohomocysteine + Ammonia + Pyruvate (R04941, EC 4.4.1.13). Catalysed by cysteine-S-conjugate beta-lyase: DVA86_20910.
* Selenohomocysteine => L-Selenomethionine. Selenohomocysteine + 5-Methyltetrahydropteroyltri-L-glutamate <=> L-Selenomethionine + Tetrahydropteroyltri-L-glutamate (R09365, EC 2.1.1.13, 2.1.1.14). Catalysed by 5-methyltetrahydrofolate--homocysteine methyltransferase: metH (DVA86_05695); 5-methyltetrahydropteroyltriglutamate--homocysteine methyltransferase: DVA86_34845.
* L-Selenomethionine => Methaneselenol. L-Selenomethionine + H2O <=> Methaneselenol + Ammonia + 2-Oxobutanoate (R04770, EC 4.4.1.1, 4.4.1.11). Catalysed by cystathionine gamma-lyase: DVA86_29810; methionine-gamma-lyase: DVA86_15030.
* L-Selenomethionine => Selenomethionyl-tRNA(Met). ATP + L-Selenomethionine + tRNA(Met) <=> AMP + Diphosphate + Selenomethionyl-tRNA(Met) (R04773, EC 6.1.1.10). Catalysed by methionyl-tRNA synthetase: DVA86_02765, DVA86_26165.
* L-Selenocysteine => L-Selenocystathionine. O-Succinyl-L-homoserine + L-Selenocysteine <=> L-Selenocystathionine + Succinate (R04946, EC 2.5.1.48). Catalysed by cystathionine gamma-synthase: DVA86_15275.
* Selenite => Hydrogen selenide. Hydrogen selenide + 3 NADP+ + 3 H2O <=> Selenite + 3 NADPH + 5 H+ (R03596, EC 1.8.1.9). Catalysed by thioredoxin reductase (NADPH): trxB (DVA86_15530), trxB (DVA86_32415).
* Methylselenic acid => Methaneselenol. 2 NADPH + 2 H+ + Methylselenic acid <=> 2 NADP+ + 2 H2O + Methaneselenol (R09372, EC 1.8.1.9). Catalysed by thioredoxin reductase (NADPH): trxB.
